Pathway: Cyanoamino acid metabolism - Pseudooceanicola spongiae
KEGG pathway pshq00460
Organism: Pseudooceanicola spongiae (Prokaryotes > Bacteria > Alphaproteobacteria > Pseudooceanicola)
Projected from a reference pathway through KEGG orthologs, so not all of it need apply to this organism.
Class: Metabolism > Metabolism of other amino acids

[Reactions]
  3-Cyano-L-alanine => gamma-Glutamyl-beta-cyanoalanine. 3-Cyano-L-alanine + L-Glutamate <=> gamma-Glutamyl-beta-cyanoalanine + H2O (R03970, EC 2.3.2.2). Catalysed by gamma-glutamyltranspeptidase / glutathione hydrolase: ggt (F3W81_00455), F3W81_16150.
  3-Aminopropiononitrile => gamma-Glutamyl-beta-aminopropiononitrile. 3-Aminopropiononitrile + L-Glutamate <=> gamma-Glutamyl-beta-aminopropiononitrile + H2O (R03971, EC 2.3.2.2). Catalysed by gamma-glutamyltranspeptidase / glutathione hydrolase: ggt, F3W81_16150.
  Dhurrin => (S)-4-Hydroxymandelonitrile. Dhurrin + H2O <=> (S)-4-Hydroxymandelonitrile + beta-D-Glucose (R10035, EC 3.2.1.21). Catalysed by beta-glucosidase: F3W81_14025.
  Glycine <=> L-Serine. 5,10-Methylenetetrahydrofolate + Glycine + H2O <=> Tetrahydrofolate + L-Serine (R00945, EC 2.1.2.1). Catalysed by glycine hydroxymethyltransferase: F3W81_00720.
  Prunasin => Mandelonitrile. Prunasin + H2O <=> Mandelonitrile + D-Glucose (R02558, EC 3.2.1.21). Catalysed by beta-glucosidase: F3W81_14025.
  Amygdalin => Prunasin. Prunasin + D-Glucose <=> Amygdalin + H2O (R02985, EC 3.2.1.21). Catalysed by beta-glucosidase: F3W81_14025.
  Lotaustralin => (2R)-2-Hydroxy-2-methylbutanenitrile. Lotaustralin + H2O <=> (2R)-2-Hydroxy-2-methylbutanenitrile + beta-D-Glucose (R10039, EC 3.2.1.21). Catalysed by beta-glucosidase: F3W81_14025.
  Linamarin => Acetone cyanohydrin. Linamarin + H2O <=> Acetone cyanohydrin + beta-D-Glucose (R10040, EC 3.2.1.21). Catalysed by beta-glucosidase: F3W81_14025.
